Lipoprotein biosynthesis (diacylglyceryl transfer) in Fundicoccus ignavus

Class: Protein modification. Proteins placed by automatic annotation (unreviewed entries).

Member: phosphatidylglycerol--prolipoprotein diacylglyceryl transferase (EC 2.5.1.145). Genes: lgt (GIY09_06870, A0A6I2GJC6)
  L-cysteinyl-[prolipoprotein] + a 1,2-diacyl-sn-glycero-3-phospho-(1'-sn-glycerol) = an S-1,2-diacyl-sn-glyceryl-L-cysteinyl-[prolipoprotein] + sn-glycerol 1-phosphate + H(+) [RHEA:56712]
